L-proline biosynthesis in Kibdelosporangium aridum

Class: Amino-acid biosynthesis. Proteins placed by automatic annotation (unreviewed entries).

Sub-pathway: L-glutamate 5-semialdehyde from L-glutamate
Step 1 of 2: glutamate 5-kinase (EC 2.7.2.11). Genes: proB (SAMN05661093_09885, A0A1W2FX32)
  L-glutamate + ATP = L-glutamyl 5-phosphate + ADP [RHEA:14877]
Step 2 of 2: glutamate-5-semialdehyde dehydrogenase (EC 1.2.1.41). Genes: proA (SAMN05661093_08458, A0A1W2FQV7)
  L-glutamate 5-semialdehyde + phosphate + NADP(+) = L-glutamyl 5-phosphate + NADPH + H(+) [RHEA:19541]

Sub-pathway: L-proline from L-glutamate 5-semialdehyde
Step 1 of 1: pyrroline-5-carboxylate reductase (EC 1.5.1.2). Genes: proC (SAMN05661093_02774, A0A1W2D2H6)
  L-proline + NAD(+) = (S)-1-pyrroline-5-carboxylate + NADH + 2 H(+) [RHEA:14105]
  L-proline + NADP(+) = (S)-1-pyrroline-5-carboxylate + NADPH + 2 H(+) [RHEA:14109]

Not placed at a step:
Other members. Genes: SAMN05661093_08211 (A0A1Y5Y2X1)
